Organism: Penaeus vannamei. Proteins placed by automatic annotation (unreviewed entries).

Sub-pathway: pyridoxine 5'-phosphate from D-erythrose 4-phosphate
Step 3 of 5: phosphoserine transaminase (EC 2.6.1.52). Genes: C7M84_002540 (A0A3R7P8U6)
  4-(phosphooxy)-L-threonine + 2-oxoglutarate = (R)-3-hydroxy-2-oxo-4-phosphooxybutanoate + L-glutamate [RHEA:16573]
  O-phospho-L-serine + 2-oxoglutarate = 3-phosphooxypyruvate + L-glutamate [RHEA:14329]

Pathway: pyridoxine 5'-phosphate biosynthesis (cofactor biosynthesis) in Penaeus vannamei.
